fatty acid biosynthesis initiation (bacteria and plants) in Chlorella ohadii
Subsystem of Chlorella Ohadii GEM (fayazsoleymani/c_ohadii_GEM), a genome-scale metabolic model of Chlorella ohadii. It holds 4 reactions and 4 genes.
The model file names no subsystems; reactions are grouped by the subsystem or pathway that their identifiers have in BiGG, VMH, KEGG or MetaCyc, so a group may be only a fragment of its pathway.

- Acyl-carrier protein + malonyl-CoA → CoA + Malonyl-[acyl-carrier protein] in the cytoplasm. [acp] S-malonyltransferase;malonyl CoA-acyl carrier protein transacylase;malonyl CoA-acyl carrier protein transacylase, mitochondrial;[acyl-carrier protein] S-malonyltransferase;malonyl-CoA:ACP transacylase;[acyl-carrier-protein] S-malonyltransferase, encoded by KAI7846366.1.
- carboxybiotin-L-lysine-in-BCCP-dimers + acetyl-CoA → biotin-L-lysine-in-BCCP-dimers + malonyl-CoA in the chloroplast. acetyl-CoA carboxylase;biotin carboxylase;acetyl/propionyl-coa carboxylase alpha chain;acetyl-CoA carboxyltransferase;acetyl CoA carboxytransferase;acetyl-CoA carboxytransferase (EC 2.1.3.15), encoded by KAI7838526.1.
- H+ [extracellular] + acetyl-CoA [extracellular] + Malonyl-[acyl-carrier protein] [extracellular] + 3.18391e-05 prot_KAI7836957.1 [0] → CO2 [extracellular] + Acetoacetyl-ACPs [extracellular] + CoA [extracellular]. beta-ketoacyl-[acp] synthase;acetoacyl-[acp] synthase;beta-ketoacyl-ACP synthase;beta-ketoacyl-[acyl-carrier-protein] synthase (EC 2.3.1.180), encoded by KAI7838752.1. KEGG R10707.
- malonyl-CoA + Acyl-carrier protein → CoA + Malonyl-[acyl-carrier protein] in the mitochondrion. [acp] S-malonyltransferase;malonyl CoA-acyl carrier protein transacylase;malonyl CoA-acyl carrier protein transacylase, mitochondrial;[acyl-carrier protein] S-malonyltransferase;malonyl-CoA:ACP transacylase;[acyl-carrier-protein] S-malonyltransferase_mitochondrion, encoded by KAI7843773.1.